A KEGG organism pathway
Organism: Bordetella trematum (Prokaryotes > Bacteria > Betaproteobacteria > Bordetella)
The steps and any description are KEGG's general ones. This genome's genes are matched to them by orthology.
Only part of this genome's gene assignments is listed here.

Reaction sequence 1
Step 1: L-Glutamate => 4-Aminobutanoate. L-Glutamate <=> 4-Aminobutanoate + CO2 (R00261, EC 4.1.1.15). Catalysed by glutamate decarboxylase: gadA2 (SAMEA390648702011).
Step 2: 4-Aminobutanoate <=> Succinate semialdehyde. 4-Aminobutanoate + 2-Oxoglutarate <=> Succinate semialdehyde + L-Glutamate (R01648, EC 2.6.1.19). Catalysed by 4-aminobutyrate aminotransferase: goaG2_1 (SAMEA390648700029); 4-aminobutyrate aminotransferase / (S)-3-amino-2-methylpropionate transaminase / 5-aminovalerate transaminase: goaG2_2 (SAMEA390648701509), goaG1 (SAMEA390648703047). Alternatively: 4-Aminobutanoate + Pyruvate <=> Succinate semialdehyde + L-Alanine (R10178, EC 2.6.1.96). Catalysed by 4-aminobutyrate---pyruvate transaminase: tpa_2 (SAMEA390648703040), bioA_2 (SAMEA390648703251).
Step 3: Succinate semialdehyde => Succinate. Succinate semialdehyde + NAD+ + H2O <=> Succinate + NADH + H+ (R00713, EC 1.2.1.16). Catalysed by succinate-semialdehyde dehydrogenase / glutarate-semialdehyde dehydrogenase: gabD_1 (SAMEA390648700030), gabD_2 (SAMEA390648701270), gabD_3 (SAMEA390648701992). Alternatively: Succinate semialdehyde + NADP+ + H2O <=> Succinate + NADPH + H+ (R00714, EC 1.2.1.16, 1.2.1.79). Catalysed by succinate-semialdehyde dehydrogenase / glutarate-semialdehyde dehydrogenase: gabD_1, gabD_2, gabD_3.

Reaction sequence 2 (genes listed for only part of it)
Step 1: Acetyl-CoA <=> Acetoacetyl-CoA. 2 Acetyl-CoA <=> CoA + Acetoacetyl-CoA (R00238, EC 2.3.1.9). Catalysed by acetyl-CoA C-acetyltransferase: phbA (SAMEA390648700038), thlA (SAMEA390648701151), fadA5_1 (SAMEA390648701706), SAMEA390648701919, bktB_1 (SAMEA390648702870), fadA5_2 (SAMEA390648703268), bktB_2 (SAMEA390648704178).
Step 2: Acetoacetyl-CoA + Acetyl-CoA => (S)-3-Hydroxy-3-methylglutaryl-CoA. Reaction R01978.
Step 3: (S)-3-Hydroxy-3-methylglutaryl-CoA => Acetoacetate + Acetyl-CoA. (S)-3-Hydroxy-3-methylglutaryl-CoA <=> Acetyl-CoA + Acetoacetate (R01360, EC 4.1.3.4). Catalysed by hydroxymethylglutaryl-CoA lyase: hmgL (SAMEA390648700221), hmgcL (SAMEA390648701444), yngG_1 (SAMEA390648701600), yngG_2 (SAMEA390648702356).
Step 4: Acetoacetate <=> (R)-3-Hydroxybutanoate. (R)-3-Hydroxybutanoate + NAD+ <=> Acetoacetate + NADH + H+ (R01361, EC 1.1.1.30). Catalysed by 3-hydroxybutyrate dehydrogenase: hbdH (SAMEA390648700214), bdhA (SAMEA390648701654).
Step 5: From the product of step 3: Acetoacetate => Acetone. Acetoacetate <=> Acetone + CO2 (R01366, EC 4.1.1.4). Catalysed by acetoacetate decarboxylase: adc (SAMEA390648701655).

Further reactions
Acetoacetate <=> Acetoacetyl-CoA. Succinyl-CoA + Acetoacetate <=> Succinate + Acetoacetyl-CoA (R00410, EC 2.8.3.5). Catalysed by 3-oxoacid CoA-transferase subunit A: scoA_1 (SAMEA390648701676), scoA_2 (SAMEA390648702604); 3-oxoacid CoA-transferase subunit B: scoB (SAMEA390648701675), lpsJ (SAMEA390648702605).
Succinate <=> Fumarate. Quinone + Succinate <=> Hydroquinone + Fumarate (R02164, EC 1.3.5.1). Catalysed by succinate dehydrogenase flavoprotein subunit: sdhA (SAMEA390648702645); succinate dehydrogenase iron-sulfur subunit: sdhB (SAMEA390648702646); succinate dehydrogenase cytochrome b subunit: sdhC (SAMEA390648702643); succinate dehydrogenase membrane anchor subunit: sdhD (SAMEA390648702644).
(R)-Malate <=> Pyruvate. (R)-Malate + NAD+ <=> Pyruvate + CO2 + NADH + H+ (R00215, EC 1.1.1.83). Catalysed by tartrate dehydrogenase/decarboxylase / D-malate dehydrogenase: yeaU1 (SAMEA390648703054).
Pyruvate => (S)-2-Acetolactate. (S)-2-Acetolactate + CO2 <=> 2 Pyruvate (R00226, EC 2.2.1.6). Catalysed by acetolactate synthase I/II/III large subunit: ilvI1_1 (SAMEA390648700211), ilvG_1 (SAMEA390648700665), ilvB (SAMEA390648700811), ilvI2_2 (SAMEA390648701175), mdlC_1 (SAMEA390648701991), ilvI1_2 (SAMEA390648702004), ilvG5 (SAMEA390648702228), ilvG_2 (SAMEA390648703222), mdlC_2 (SAMEA390648703688); acetolactate synthase I/III small subunit: ilvH (SAMEA390648700210).
Crotonoyl-CoA <=> (S)-3-Hydroxybutanoyl-CoA. (S)-3-Hydroxybutanoyl-CoA <=> Crotonoyl-CoA + H2O (R03026, EC 4.2.1.150, 4.2.1.17). Catalysed by enoyl-CoA hydratase: echA8_3 (SAMEA390648700939); short-chain-enoyl-CoA hydratase: echA8_5 (SAMEA390648701507), echA8_9 (SAMEA390648702354); 3-hydroxyacyl-CoA dehydrogenase / enoyl-CoA hydratase / 3-hydroxybutyryl-CoA epimerase: fadB2_1 (SAMEA390648700039).
(S)-3-Hydroxybutanoyl-CoA <=> Acetoacetyl-CoA. (S)-3-Hydroxybutanoyl-CoA + NAD+ <=> Acetoacetyl-CoA + NADH + H+ (R01975, EC 1.1.1.35). Catalysed by 3-hydroxyacyl-CoA dehydrogenase / enoyl-CoA hydratase / 3-hydroxybutyryl-CoA epimerase: fadB2_1; 3-hydroxyacyl-CoA dehydrogenase: phbB (SAMEA390648700040), fadB1_1 (SAMEA390648701705), fadB (SAMEA390648701760), fadB1_2 (SAMEA390648703267).
(S)-3-Hydroxybutanoyl-CoA <=> Acetoacetyl-CoA. (S)-3-Hydroxybutanoyl-CoA + NADP+ <=> Acetoacetyl-CoA + NADPH + H+ (R01976, EC 1.1.1.157). Catalysed by 3-hydroxybutyryl-CoA dehydrogenase: dcaH (SAMEA390648700909), paaH (SAMEA390648701556).
(S)-3-Hydroxybutanoyl-CoA <=> (R)-3-Hydroxybutanoyl-CoA (R03276, EC 5.1.2.3). Catalysed by 3-hydroxyacyl-CoA dehydrogenase / enoyl-CoA hydratase / 3-hydroxybutyryl-CoA epimerase: fadB2_1.
(R)-3-Hydroxybutanoyl-CoA <=> Acetoacetyl-CoA. (R)-3-Hydroxybutanoyl-CoA + NADP+ <=> Acetoacetyl-CoA + NADPH + H+ (R01977, EC 1.1.1.36). Catalysed by acetoacetyl-CoA reductase: fabG_14 (SAMEA390648702702), fabG_17 (SAMEA390648703362).
(R)-3-Hydroxybutanoyl-CoA <=> Poly-beta-hydroxybutyrate. n (R)-3-Hydroxybutanoyl-CoA <=> Poly-beta-hydroxybutyrate + n CoA (R04254, EC 2.3.1.304). Catalysed by poly[(R)-3-hydroxyalkanoate] polymerase subunit PhaC: phbC_1 (SAMEA390648702701), phbC_2 (SAMEA390648703356).
Poly-beta-hydroxybutyrate <=> (R)-3-((R)-3-Hydroxybutanoyloxy)butanoate. Poly-beta-hydroxybutyrate + H2O <=> Poly[(R)-3-hydroxybutanoate]x + (R)-3-((R)-3-Hydroxybutanoyloxy)butanoate (R05118, EC 3.1.1.75). Catalysed by poly(3-hydroxybutyrate) depolymerase: phaZ (SAMEA390648702541).
Maleic acid <=> Fumarate (R01087, EC 5.2.1.1). Catalysed by maleate isomerase: SAMEA390648701697.
2-Hydroxyglutarate <=> 2-Hydroxyglutaryl-CoA. Acetyl-CoA + 2-Hydroxyglutarate <=> Acetate + 2-Hydroxyglutaryl-CoA (R04000, EC 2.8.3.12). Catalysed by glutaconate CoA-transferase, subunit A: gctA (SAMEA390648702965); glutaconate CoA-transferase, subunit B: gctB (SAMEA390648702966).
Succinyl-CoA <=> Succinate. Succinyl-CoA + Acetate <=> Acetyl-CoA + Succinate (R10343, EC 2.8.3.18). Catalysed by succinyl-CoA:acetate CoA-transferase: scpC_1 (SAMEA390648700004).

Name of this pathway: Butanoate metabolism - Bordetella trematum
KEGG pathway btrm00650
Class: Metabolism > Carbohydrate metabolism

Modules complete in this genome
GABA (gamma-Aminobutyrate) shunt (M00027)
